Pathway: Fluorobenzoate degradation - Candidatus Accumulibacter phosphatis
KEGG pathway app00364
Organism: Candidatus Accumulibacter phosphatis (Prokaryotes > Bacteria > Betaproteobacteria > Accumulibacter)
The steps and any description are KEGG's general ones. This genome's genes are matched to them by orthology.
Class: Metabolism > Xenobiotics biodegradation and metabolism

[Reactions]
5-Fluoromuconolactone => 2-Maleylacetate. 5-Fluoromuconolactone + H2O <=> 2-Maleylacetate + Hydrofluoric acid (R08120, EC 3.1.1.45). Catalysed by carboxymethylenebutenolidase: CAP2UW1_2839.
4-Fluoromuconolactone => 2-Maleylacetate. 4-Fluoromuconolactone + H2O <=> 2-Maleylacetate + Hydrofluoric acid (R08121, EC 3.1.1.45). Catalysed by carboxymethylenebutenolidase: CAP2UW1_2839.

[Compounds on the reference map, across all species]
Catechol; 2-Maleylacetate; 2-Chlorobenzoate; 2-Fluorobenzoate; 3-Fluorobenzoate; 4-Chlorobenzoate; 4-Fluorobenzoate; 4-Fluorobenzoyl-CoA; 4-Hydroxybenzoyl-CoA; 3,5-Dibromo-4-hydroxybenzoate; Bromoxynil; 4-Chlorobenzoyl-CoA; 2,4-Dichlorobenzoate; 2,4-Dichlorobenzoyl-CoA; Fluorobenzene; 3,5-Dibromo-4-hydroxybenzamide; 2,6-Dibromophenol; 2,6-Dibromohydroquinone; 2-Bromomaleylacetate; 3-Fluorocatechol; 4-Fluorocatechol; 3-Fluoro-cis,cis-muconate; 2-Fluoro-cis,cis-muconate; 4-Fluoromuconolactone; 5-Fluoromuconolactone; 3-Fluorocyclohexadiene-cis,cis-1,2-diol-1-carboxylate; 5-Fluorocyclohexadiene-cis,cis-1,2-diol-1-carboxylate; 4-Fluorocyclohexadiene-cis,cis-1,2-diol-1-carboxylate; 6-Fluorocyclohexadiene-cis,cis-1,2-diol-1-carboxylate; 2-Fluorocyclohexadiene-cis,cis-1,2-diol-1-carboxylate; 4-Fluorocyclohexadiene-cis,cis-1,2-diol; 1-Fluorocyclohexadiene-cis,cis-1,2-diol

[Related pathways]
Benzoate degradation
